MapMan bin: Cytoskeleton organisation > microfilament network
Species: Manihot esculenta
Database: MapMan bin assignment (MapMan store resource 540)
Identifier: 20.2
Parent bin: Cytoskeleton organisation
Child terms with annotated genes: Cytoskeleton organisation > microfilament network > actin filament protein (11); Cytoskeleton organisation > microfilament network > actin polymerisation (80); Cytoskeleton organisation > microfilament network > actin organisation (8); Cytoskeleton organisation > microfilament network > myosin microfilament-based motor protein activities (30); Cytoskeleton organisation > microfilament network > actin-membrane compartment interaction (14)

Cytoskeleton organisation > microfilament network > actin filament protein (11):
- LOC110612027 (actin-104)
- LOC110618645 (actin)
- LOC110618652 (actin)
- LOC110620428 (actin)
- LOC110622366 (actin)
- LOC110624427 (actin)
- LOC110624447 (actin)
- LOC110628112 (actin-7)
- LOC110628165 (actin-7)
- LOC110629878 (actin-7)
- LOC110629893 (actin-7)

Cytoskeleton organisation > microfilament network > actin polymerisation (80):
LOC110626137, LOC110619362, LOC110626920, LOC110617911, LOC110621927, LOC110614970, LOC110612214, LOC110615181, LOC110612898, LOC110621220, LOC110609131, LOC110619768, LOC110601979, LOC110611743, LOC110628114, LOC110628153, LOC110614508, LOC110610606, LOC110611126, LOC110610698, LOC110620757, LOC110626068, LOC110613146, LOC110627884, LOC110600625,
LOC110613066, LOC110609568, LOC110623323, LOC110615645, LOC110628229, LOC110612995, LOC110603416, LOC110611183, LOC110610349, LOC110625335, manes.s017700, LOC110614597, LOC110604185, LOC110609564, LOC110630889, LOC110604124, manes.03g009200, LOC110623039, manes.09g113400, manes.14g025700, LOC110608991, LOC110615003, LOC110611605, manes.06g021400, LOC110602835,
LOC110624641, LOC110628426, LOC110614293, LOC110617136, LOC110613286, LOC110600465, LOC110603822, LOC110603781, LOC110620406, LOC110606192, LOC110615317, LOC110621859, LOC110628496, LOC110601057, manes.14g159100, LOC110601426, LOC110621971, manes.03g009100, LOC110628967, LOC110630229, LOC110630201, LOC110628508, LOC110602682, LOC110603043, LOC110605057,
manes.13g074600, LOC110615177, manes.01g062900, LOC110629465, LOC110600031

Cytoskeleton organisation > microfilament network > actin organisation (8):
LOC110609705, LOC110625296, LOC110621943, LOC110600923, LOC110619785, LOC110620277, LOC110615868, LOC110605463

Cytoskeleton organisation > microfilament network > myosin microfilament-based motor protein activities (30):
manes.s086400, LOC110622694, LOC110622265, LOC110603406, LOC110611214, LOC110628127, LOC110601860, LOC110621947, LOC110612307, LOC110610506, LOC110600140, LOC110617630, LOC110612507, LOC110617052, LOC110629853, LOC110605331, LOC110606990, LOC110610277, manes.08g174100, LOC110603585, LOC110599766, LOC110620944, LOC110617581, LOC110614808, LOC110602813,
LOC110620785, LOC110601524, LOC110600133, LOC110623501, LOC110601297

Cytoskeleton organisation > microfilament network > actin-membrane compartment interaction (14):
- LOC110601678 (protein NETWORKED 1A)
- LOC110623991 (protein NETWORKED 4A)
- LOC110618685 (protein NETWORKED 4A)
- LOC110628518 (protein NETWORKED 2A)
- LOC110615253 (protein NETWORKED 1D)
- LOC110621761 (protein NETWORKED 3C)
- LOC110609182 (protein NETWORKED 4B)
- manes.18g139900
- LOC110615618 (protein NETWORKED 3C)
- LOC110630468 (protein NETWORKED 2D)
- LOC110611544 (protein NETWORKED 1D)
- LOC110611233 (protein NETWORKED 1A)
- LOC110608600 (protein NETWORKED 2A)
- LOC110611234 (protein NETWORKED 1A)
